Organism: Neobacillus drentensis JC05, genome GCF_021560175.1 (Bacilli); 3 of 3 orthologous groups of one pathway present.

- ThrB, Homoserine kinase (COG0083; EC 2.7.1.39): L1999_RS23910 (WP_235740805.1, 302 aa)
  L-homoserine + ATP = O-phospho-L-homoserine + ADP + H(+)
- SrkA, Homoserine kinase (COG2334; EC 2.7.1.39): L1999_RS07685 (WP_235743013.1, 330 aa)
  L-homoserine + ATP = O-phospho-L-homoserine + ADP + H(+)
- ThrC, Threonine synthase (COG0498; EC 4.2.3.1): L1999_RS10545 (WP_235743500.1, 467 aa), L1999_RS18440 (WP_235739898.1, 405 aa)
  O-phospho-L-homoserine + H2O = L-threonine + phosphate

Pathway or system: Threonine biosynthesis.
